Organism: Brassica rapa
Source: MapMan bin assignment (PLAZA 5.0)

Genes assigned to this bin (2):
- BraA09t37255Z
- BraA09t41753Z

MapMan bin: Clade-specific metabolism > Brassicaceae > glucosinolate biosynthesis > secondary modifications > flavin-containing monooxygenase
Identifier: 30.1.1.10.1
Parent bin: Clade-specific metabolism > Brassicaceae > glucosinolate biosynthesis > secondary modifications
